External stimuli response > symbiont > symbiosis signalling pathway
Cucumis sativus L., MapMan bin assignment (PLAZA 5.0)

Identifier: 26.10.1
Parent bin: External stimuli response > symbiont
Child terms with annotated genes: External stimuli response > symbiont > symbiosis signalling pathway > LysM receptor kinase (NFR1/LYK3) (1); External stimuli response > symbiont > symbiosis signalling pathway > symbiosis factor (VAPYRIN) (1); External stimuli response > symbiont > symbiosis signalling pathway > infection-specific kinase (RINRK) (1); External stimuli response > symbiont > symbiosis signalling pathway > LysM receptor kinase (NFR5/NFP) (3); External stimuli response > symbiont > symbiosis signalling pathway > receptor kinase (SymRK/DMI2) (1); External stimuli response > symbiont > symbiosis signalling pathway > calcium cation channel (DMI1/Pollux/Castor) (4); External stimuli response > symbiont > symbiosis signalling pathway > CCaMK-IPD3 kinase complex (2); External stimuli response > symbiont > symbiosis signalling pathway > NSP1-NSP2 nodulation initiation complex (2); External stimuli response > symbiont > symbiosis signalling pathway > transcription factor (ERN1) (6); External stimuli response > symbiont > symbiosis signalling pathway > transcription factor (NIN) (3); External stimuli response > symbiont > symbiosis signalling pathway > ubiquitin E3 ligase (CERBERUS/LIN) (2)

External stimuli response > symbiont > symbiosis signalling pathway > LysM receptor kinase (NFR1/LYK3) (1):
CsaV3_6G042580

External stimuli response > symbiont > symbiosis signalling pathway > symbiosis factor (VAPYRIN) (1):
- CsaV3_3G040530

External stimuli response > symbiont > symbiosis signalling pathway > infection-specific kinase (RINRK) (1):
CsaV3_5G037330

External stimuli response > symbiont > symbiosis signalling pathway > LysM receptor kinase (NFR5/NFP) (3):
CsaV3_6G042540, CsaV3_3G012700, CsaV3_2G016960

External stimuli response > symbiont > symbiosis signalling pathway > receptor kinase (SymRK/DMI2) (1):
CsaV3_6G007530

External stimuli response > symbiont > symbiosis signalling pathway > calcium cation channel (DMI1/Pollux/Castor) (4):
CsaV3_3G012690 CsaV3_5G029810 CsaV3_5G030100 CsaV3_5G030110

External stimuli response > symbiont > symbiosis signalling pathway > CCaMK-IPD3 kinase complex (2):
- CsaV3_3G001050
- CsaV3_6G004640

External stimuli response > symbiont > symbiosis signalling pathway > NSP1-NSP2 nodulation initiation complex (2):
CsaV3_6G003620, CsaV3_7G034480

External stimuli response > symbiont > symbiosis signalling pathway > transcription factor (ERN1) (6):
CsaV3_4G012210, CsaV3_1G003450, CsaV3_3G009290, CsaV3_5G001400, CsaV3_5G038270, CsaV3_4G017490

External stimuli response > symbiont > symbiosis signalling pathway > transcription factor (NIN) (3):
CsaV3_4G002550 CsaV3_4G006840 CsaV3_4G037270

External stimuli response > symbiont > symbiosis signalling pathway > ubiquitin E3 ligase (CERBERUS/LIN) (2):
- CsaV3_3G045920
- CsaV3_1G045780
